Oxidative phosphorylation - Bemisia tabaci (sweet potato whitefly)
KEGG pathway btab00190
Organism: Bemisia tabaci (sweet potato whitefly) (Eukaryotes > Animals > Insects > other Insecta)
Projected from a reference pathway through KEGG orthologs, so not all of it need apply to this organism.
Class: Metabolism > Energy metabolism

[Reactions]
Succinate + Quinone => Fumarate + Hydroquinone. Quinone + Succinate <=> Hydroquinone + Fumarate (R02164, EC 1.3.5.1). Catalysed by succinate dehydrogenase (ubiquinone) flavoprotein subunit: SdhA (109044150); succinate dehydrogenase (ubiquinone) iron-sulfur subunit: SdhB (109038302); succinate dehydrogenase (ubiquinone) cytochrome b560 subunit: 109031407; succinate dehydrogenase (ubiquinone) membrane anchor subunit: SdhD (109037674).
Ubiquinone + NADH + H+ => Ubiquinol + NAD+. Ubiquinone + NADH + H+ + 4 H+ <=> Ubiquinol + NAD+ + 4 H+ (R11945, EC 7.1.1.2). Catalysed by NADH-ubiquinone oxidoreductase chain 1: 109035889, 109040671, ND1 (3077225); NADH-ubiquinone oxidoreductase chain 2: ND2 (3077230); NADH-ubiquinone oxidoreductase chain 3: ND3 (3077224); NADH-ubiquinone oxidoreductase chain 4: ND4 (3077228); NADH-ubiquinone oxidoreductase chain 4L: ND4L (3077231); NADH-ubiquinone oxidoreductase chain 5: 109032793, ND5 (3077229); NADH-ubiquinone oxidoreductase chain 6: ND6 (3077227); NADH dehydrogenase (ubiquinone) Fe-S protein 1: ND-75 (109041689); NADH dehydrogenase (ubiquinone) Fe-S protein 2: ND-49 (109041323); NADH dehydrogenase (ubiquinone) Fe-S protein 3: ND-30 (109029891); NADH dehydrogenase (ubiquinone) Fe-S protein 7: 109043240; NADH dehydrogenase (ubiquinone) Fe-S protein 8: ND-23 (109033625); NADH dehydrogenase (ubiquinone) flavoprotein 1: ND-51 (109034611); NADH dehydrogenase (ubiquinone) flavoprotein 2: ND-24 (109040756).
Ubiquinone + Succinate <=> Ubiquinol + Fumarate (R13223, EC 1.3.5.1). Catalysed by succinate dehydrogenase (ubiquinone) flavoprotein subunit: SdhA; succinate dehydrogenase (ubiquinone) iron-sulfur subunit: SdhB.

[Other genes on the map]
RFeSP (109032904): cytochrome b-c1 complex subunit Rieske, mitochondrial [K00411; EC 7.1.1.8]
109035060: LOW QUALITY PROTEIN: uncharacterized protein LOC109035060 [K00412]
CYTB (3077234): cytochrome b [K00412]
Cyt-c1 (109033308): ubiquinol-cytochrome c reductase cytochrome c1 subunit [K00413]
UQCR-C2 (109043758): ubiquinol-cytochrome c reductase core subunit 2 [K00415]
109044620: ubiquinol-cytochrome c reductase subunit 6 [K00416]
109040650: ubiquinol-cytochrome c reductase subunit 7 [K00417]
UQCR-Q (109032205): ubiquinol-cytochrome c reductase subunit 8 [K00418]
ox (109030216): ubiquinol-cytochrome c reductase subunit 9 [K00419]
109033787: ubiquinol-cytochrome c reductase subunit 10 [K00420]
ATP6 (3077232): ATP synthase F0 subunit 6 [K02126]
ATPsynB (109040850): F-type H+-transporting ATPase subunit b [K02127]
ATPsynC (109040985): F-type H+-transporting ATPase subunit c [K02128]
ATPsynE (109037692): F-type H+-transporting ATPase subunit e [K02129]
ATPsynF (109043694): F-type H+-transporting ATPase subunit f [K02130]
ATPsynCF6 (109044035): F-type H+-transporting ATPase subunit 6 [K02131]
blw (109034043): F-type H+-transporting ATPase subunit alpha [K02132]
ATPsynbeta (109040437): ATP synthase subunit beta, mitochondrial [K02133; EC 7.1.2.2]
ATPsyndelta (109035332): F-type H+-transporting ATPase subunit delta [K02134]
109030834: F-type H+-transporting ATPase subunit epsilon [K02135]
ATPsyngamma (109044534): F-type H+-transporting ATPase subunit gamma [K02136]
ATPsynO (109035927): F-type H+-transporting ATPase subunit O [K02137]
109035568: F-type H+-transporting ATPase subunit d [K02138]
109030707: F-type H+-transporting ATPase subunit g [K02140]
109030986: V-type proton ATPase catalytic subunit A [K02145; EC 7.1.2.2]
VhaAC39-1 (109034646): V-type H+-transporting ATPase subunit d [K02146]
Vha55 (109030392): V-type H+-transporting ATPase subunit B [K02147]
Vha44 (109043075): V-type H+-transporting ATPase subunit C [K02148]
109035660: V-type H+-transporting ATPase subunit D [K02149]
Vha14-1 (109036107): V-type H+-transporting ATPase subunit F [K02151]
Vha13 (109037729): V-type H+-transporting ATPase subunit G [K02152]
109038620: V-type H+-transporting ATPase subunit e [K02153]
Vha100-1 (109041693): V-type proton ATPase 116 kDa subunit a isoform X1 [K02154]
109030987: V-type H+-transporting ATPase 16kDa proteolipid subunit [K02155]
109032792: LOW QUALITY PROTEIN: uncharacterized protein LOC109032792 [K02256; EC 7.1.1.9]
COX1 (3077223): cytochrome c oxidase subunit I [K02256; EC 7.1.1.9]
Cox10 (109030902): protoheme IX farnesyltransferase, mitochondrial [K02257; EC 2.5.1.141]
Cox11 (109032800): cytochrome c oxidase assembly protein COX11, mitochondrial [K02258]
109033205: cytochrome c oxidase assembly protein COX15 homolog [K02259; EC 1.17.99.9]
Cox17 (109033400): cytochrome c oxidase copper chaperone [K02260]
COX2 (3077222): cytochrome c oxidase subunit II [K02261]
COX3 (3077226): cytochrome c oxidase subunit III [K02262]
109036682: cytochrome c oxidase subunit 4 [K02263]
COX5A (109032090): cytochrome c oxidase subunit 5a [K02264]
109040015: cytochrome c oxidase subunit 5b [K02265]
109031925: cytochrome c oxidase subunit 6a [K02266]
109029589: cytochrome c oxidase subunit 6b [K02267]
cype (109044325): cytochrome c oxidase subunit 6c [K02268]
109033528: cytochrome c oxidase subunit 7a [K02270]
109044428: cytochrome c oxidase subunit 7c [K02272]
109038744: V-type H+-transporting ATPase 21kDa proteolipid subunit [K03661]
VhaAC45 (109031753): V-type H+-transporting ATPase S1 subunit [K03662]
ND-18 (109038375): NADH dehydrogenase (ubiquinone) Fe-S protein 4 [K03937]
ND-15 (109031367): NADH dehydrogenase (ubiquinone) Fe-S protein 5 [K03938]
109029617: NADH dehydrogenase (ubiquinone) Fe-S protein 6 [K03939]
ND-B8 (109030807): NADH dehydrogenase (ubiquinone) 1 alpha subcomplex subunit 2 [K03946]
ND-MLRQ (109035172): NADH dehydrogenase (ubiquinone) 1 alpha subcomplex subunit 4 [K03948]
ND-13B (109033733): NADH dehydrogenase (ubiquinone) 1 alpha subcomplex subunit 5 [K03949]
ND-B14 (109035741): NADH dehydrogenase (ubiquinone) 1 alpha subcomplex subunit 6 [K03950]
109044532: NADH dehydrogenase (ubiquinone) 1 alpha subcomplex subunit 7 [K03951]
ND-19 (109040330): NADH dehydrogenase (ubiquinone) 1 alpha subcomplex subunit 8 [K03952]
ND-39 (109034834): NADH dehydrogenase (ubiquinone) 1 alpha subcomplex subunit 9 [K03953]
ND-42 (109031607): NADH dehydrogenase (ubiquinone) 1 alpha subcomplex subunit 10 [K03954]
ND-ACP (109041332): NADH dehydrogenase (ubiquinone) 1 alpha/beta subcomplex 1, acyl-carrier protein [K03955]
ND-B14.7 (109036477): NADH dehydrogenase (ubiquinone) 1 alpha subcomplex subunit 11 [K03956]
109029774: NADH dehydrogenase (ubiquinone) 1 beta subcomplex subunit 2 [K03958]
ND-B12 (109031514): NADH dehydrogenase (ubiquinone) 1 beta subcomplex subunit 3 [K03959]
ND-B15 (109031992): NADH dehydrogenase (ubiquinone) 1 beta subcomplex subunit 4 [K03960]
ND-SGDH (109033210): NADH dehydrogenase (ubiquinone) 1 beta subcomplex subunit 5 [K03961]
ND-B17 (109029740): NADH dehydrogenase (ubiquinone) 1 beta subcomplex subunit 6 [K03962]
ND-B18 (109032168): NADH dehydrogenase (ubiquinone) 1 beta subcomplex subunit 7 [K03963]
ND-ASHI (109034050): NADH dehydrogenase (ubiquinone) 1 beta subcomplex subunit 8 [K03964]
ND-B22 (109032446): NADH dehydrogenase (ubiquinone) 1 beta subcomplex subunit 9 [K03965]
ND-PDSW (109035409): NADH dehydrogenase (ubiquinone) 1 beta subcomplex subunit 10 [K03966]
109040335: cytochrome c [K08738]
NP15.6 (109035219): NADH dehydrogenase (ubiquinone) 1 beta subcomplex subunit 11 [K11351]
ND-B17.2 (109038339): NADH dehydrogenase (ubiquinone) 1 alpha subcomplex subunit 12 [K11352]
ND-B16.6 (109032529): NADH dehydrogenase (ubiquinone) 1 alpha subcomplex subunit 13 [K11353]
Nurf-38 (109030890): inorganic pyrophosphatase [K11726; EC 3.6.1.1]

[Modules complete in this genome]
NADH:ubiquinone oxidoreductase, mitochondria (M00142)
NADH dehydrogenase (ubiquinone) Fe-S protein/flavoprotein complex, mitochondria (M00143)
Succinate dehydrogenase (ubiquinone) (M00148)
Cytochrome bc1 complex respiratory unit (M00151)
Cytochrome c oxidase (M00154)
V-type ATPase, eukaryotes (M00160)
